Organism: Arabidopsis thaliana

Receptors in cell-cell communication lists:
1. PMR6 (Probable pectate lyase 13): listed by PlantPhoneDB; from STRING

Ligand: PME3
Protein name: Pectinesterase/pectinesterase inhibitor 3